Organism: Oryza sativa japonica
Source: OryzaCyc PMN 17 (computationally predicted pathway/genome database)

Reactions in order:
1. a CDP-diacylglycerol + sn-glycerol 3-phosphate => CMP + a phosphatidylglycerophosphate + H+ (EC 2.7.8.5)
   enzyme: CDP-diacylglycerol--glycerol-3-phosphate 1-phosphatidyltransferase, encoded by Os03g0283600, Os01g0789100
2. a phosphatidylglycerophosphate + H2O => a phosphatidylglycerol + phosphate (EC 3.1.3.27)
   enzyme: phosphatidylglycerophosphatase, encoded by Os06g0152000, Os10g0561900, Os05g0524200, Os01g0859400, Os01g0739200, Os12g0152800, Os01g0796500
3. a CDP-diacylglycerol + a phosphatidylglycerol => a cardiolipin + CMP + H+ (EC 2.7.8.41)
   enzyme: cardiolipin synthase (CMP-forming), encoded by Os03g0284500, Os03g0283600

Genes (10): Os03g0283600, Os01g0789100, Os06g0152000, Os10g0561900, Os05g0524200, Os01g0859400, Os01g0739200, Os12g0152800, Os01g0796500, Os03g0284500

The pathway described above is: cardiolipin biosynthesis II

Identifier: PWY-5269
Pathway class: Cardiolipin Biosynthesis
Linked pathways: a CDP-diacylglycerol -> CDP-diacylglycerol biosynthesis I
References: PMID 15811335, 12232283, 12609031

Summary:
Supporting evidence for this pathway in Oryza sativa Japonica Group: This pathway is on the list of Common Viridiplantae Pathways (CVP) generated for the COMET project, which includes pathways that are thought to be present in all or most Viridiplantae species including algae. All UPP pathways are automatically imported into databases regardless of Pathologic predictions. Summary from MetaCyc: Cardiolipin is an anionic membrane phospholipid. Along with phosphatidylglycerol, the anionic lipids are important for the biogenesis and function of membranes. Cardiolipin is present in the plasma membrane of bacteria and in the mitochondrial membrane in eukaryotes. A main difference exists between bacterial and eukaryotic cardiolipin biosynthesis; In bacteria cardiolipin is formed by the condensation of two molecules of phosphatidylglycerol, while in eukaryotes it is formed from one molecule of CDP-diacylglycerol and one molecule of phosphatidylglycerol. In all eukaryotes, cardiolipin biosynthesis occurs in the inner mitochondrial membrane [PMID 15811335]. In mung bean mitochondria, the phosphatidylglycerolphosphate phosphatase activity is much higher than the phosphatidylglycerolphosphate synthase activity, resulting in a quick turn over of phosphatidylglycerolphosphate to phosphatidylglycerol [PMID 12232283]. In fact, phosphatidylglycerolphosphate is not detected in mitochondrial membranes of mung beans. It is noteworthy that, in addition to being synthesized in mitochondria, phosphatidylglycerol may also be imported from the endoplasmic reticulum to serve as the cardiolipin precursor [PMID 12609031]. The reaction catalyzed by phosphatidylglycerolphosphate synthase is the rate-limiting step of cardiolipin biosynthesis.
